Organism: Eucalyptus grandis
Source: MapMan bin assignment (MapMan 3, Phytozome 201)

Genes assigned to this bin (1):
- LOC104433817 (DNA topoisomerase 6 subunit B)

MapMan bin: hormone metabolism > brassinosteroid > induced-regulated-responsive-activated
Identifier: 17.3.3
Parent bin: hormone metabolism > brassinosteroid
